Organism: Secale cereale
Source: MapMan bin assignment (PLAZA 5.0)

Genes assigned to this bin (1):
- GWHGASIY031826

MapMan bin: Protein biosynthesis > organelle machinery > plastidial ribosome > large ribosomal subunit proteome > component psRPL21
Identifier: 17.7.2.1.19
Parent bin: Protein biosynthesis > organelle machinery > plastidial ribosome > large ribosomal subunit proteome
